One subsystem of Gut microbiome atlas model msp_0453, a genome-scale metabolic model of unclassified Clostridiales 5 (metagenomic species pangenome msp_0453): 4 reactions.
The model file names no subsystems; reactions are grouped by the subsystem or pathway that their identifiers have in BiGG, VMH, KEGG or MetaCyc, so a group may be only a fragment of its pathway.

1. L-Phenylalanine:2-oxoglutarate aminotransferase, EC 2.6.1.1, 2.6.1.1, 2.6.1.9, 2.6.1.5, 2.6.1.57, 2.6.1.58, 2.6.1.9
   2-Oxoglutarate + L-Phenylalanine <-> L-Glutamate + Phenylpyruvate  (cytosol)

2. Succinyl-CoA:acetyl-CoA C-acyltransferase, EC 2.3.1.16, 2.3.1.174
   CoA + 3-Oxoadipyl-CoA -> Acetyl-CoA + Succinyl-CoA  (cytosol)

3. 2-phenylacetamide amidohydrolase, EC 3.5.1.4
   H2O + H+ + 2-Phenylacetamide <-> NH3 + PACT  (cytosol)

4. (S)-3-hydroxyacyl-CoA:NAD+ oxidoreductase, EC 1.1.1.35
   NADH + H+ + 3-Oxoadipyl-CoA -> NAD + (3S)-3-Hydroxyadipyl-CoA  (cytosol)

Subsystem: Phenylalanine metabolism